Pentose phosphate pathway in Arabidopsis lyrata subsp. lyrata
Subsystem of Path2Models BMID000000141464, a genome-scale metabolic model of Arabidopsis lyrata subsp. lyrata. It holds 20 reactions and 55 genes.
The model assigns no subsystems; reactions are grouped by the KEGG pathway of their KEGG reaction, so a group may be only a fragment of its pathway. Arrows are two-way because the pipeline did not curate directions.

1. D-fructose-1,6-bisphosphate D-glyceraldehyde-3-phosphate-lyase (glycerone-phosphate-forming) (MNXR2184_i), EC 4.1.2.13
   D-fructofuranose 1,6-bisphosphate(4-) <=> D-glyceraldehyde 3-phosphate + glycerone phosphate  (intracellular)
   Genes: LOC9317511 or LOC9312801 or LOC9302900 or LOC9303634 or LOC9305677 or LOC9314611 or LOC9312243

2. D-glyceraldehyde 3-phosphate:NADP+ oxidoreductase (MNXR6972_i), EC 1.2.1.9
   H2O + NADP(+) + D-glyceraldehyde 3-phosphate <=> 2 H(+) + 3-phospho-D-glycerate + NADPH  (intracellular)
   Genes: LOC9314809

3. Sedoheptulose-7-phosphate:D-glyceraldehyde-3-phosphate glycolaldehyde transferase (MNXR56324_i), EC 2.2.1.1
   sedoheptulose 7-phosphate(2-) + D-glyceraldehyde 3-phosphate <=> D-xylulose 5-phosphate(2-) + D-ribose 5-phosphate  (intracellular)
   Genes: LOC9314416 or LOC9309039

4. ATP:D-ribose-5-phosphate diphosphotransferase (MNXR55861_i), EC 2.7.6.1
   H(+) + AMP + 5-phosphoribosyl diphosphate <=> ATP + D-ribose 5-phosphate  (intracellular)
   Genes: LOC9327050 or LOC9315616 or LOC9316191

5. ATP:D-ribose 5-phosphotransferase (MNXR57089_i), EC 2.7.1.15
   H(+) + ADP + D-ribose 5-phosphate <=> ATP + beta-D-ribose  (intracellular)
   Genes: LOC9326269

6. D-ribose-5-phosphate aldose-ketose-isomerase (MNXR55894_i), EC 5.3.1.20, 5.3.1.6
   D-ribulose 5-phosphate(2-) <=> D-ribose 5-phosphate  (intracellular)
   Genes: LOC9301435 or LOC9323409 or LOC9320537

7. D-Ribose 1,5-phosphomutase (MNXR55844_i), EC 5.4.2.2, 5.4.2.7
   alpha-D-ribose 1-phosphate(2-) <=> D-ribose 5-phosphate  (intracellular)
   Genes: LOC9326631 or LOC9301951 or LOC9323391

8. D-Ribulose-5-phosphate 3-epimerase (MNXR4653_i), EC 5.1.3.1
   D-xylulose 5-phosphate(2-) <=> D-ribulose 5-phosphate(2-)  (intracellular)
   Genes: LOC9322470 or LOC9324027 or LOC9300808

9. 6-phospho-D-gluconate:NADP+ 2-oxidoreductase (decarboxylating) (MNXR2793_i), EC 1.1.1.-, 1.1.1.44
   CO(2) + D-ribulose 5-phosphate(2-) + NADPH <=> 6-phosphonatooxy-D-gluconate + NADP(+)  (intracellular)
   Genes: LOC9318292 or LOC9304654 or LOC9323978

10. 6-Phospho-D-glucono-1,5-lactone lactonohydrolase (MNXR4190_i), EC 3.1.1.31
   H2O + 6-O-phosphono-D-glucono-1,5-lactone <=> H(+) + 6-phosphonatooxy-D-gluconate  (intracellular)
   Genes: LOC9310263 or LOC9310262 or LOC9326080 or LOC9313737 or LOC9310264

11. ATP:D-Gluconate 6-phosphotransferase (MNXR2794_i), EC 2.7.1.12
   H(+) + 6-phosphonatooxy-D-gluconate + ADP <=> ATP + D-gluconate  (intracellular)
   Genes: LOC9322143

12. D-glucose-6-phosphate:NADP+ 1-oxidoreductase (MNXR2456_i), EC 1.1.1.49
   H(+) + 6-O-phosphono-D-glucono-1,5-lactone + NADPH <=> NADP(+) + beta-D-glucose 6-phosphate(2-)  (intracellular)
   Genes: LOC9313103 or LOC9328567 or LOC9306520 or LOC9326778 or LOC9307617 or LOC9304711

13. alpha-D-Glucose 6-phosphate ketol-isomerase (MNXR6501_i), EC 5.1.3.15, 5.3.1.9
   alpha-D-glucose 6-phosphate(2-) <=> beta-D-glucose 6-phosphate(2-)  (intracellular)
   Genes: LOC9305781 or LOC9301563 or LOC9312693 or LOC9320340 or LOC9309739 or LOC9305838 or LOC9300588

14. D-Fructose 6-phosphate:D-glyceraldehyde-3-phosphate glycolaldehyde transferase (MNXR35646_i), EC 2.2.1.1
   D-xylulose 5-phosphate(2-) + D-erythrose 4-phosphate(2-) <=> D-glyceraldehyde 3-phosphate + beta-D-fructofuranose 6-phosphate(2-)  (intracellular)
   Genes: LOC9314416 or LOC9309039

15. sedoheptulose-7-phosphate:D-glyceraldehyde-3-phosphate glyceronetransferase (MNXR35645_i), EC 2.2.1.2
   D-erythrose 4-phosphate(2-) + beta-D-fructofuranose 6-phosphate(2-) <=> sedoheptulose 7-phosphate(2-) + D-glyceraldehyde 3-phosphate  (intracellular)
   Genes: LOC9309679

16. ATP:D-fructose-6-phosphate 1-phosphotransferase (MNXR39694_i), EC 2.7.1.11
   H(+) + D-fructofuranose 1,6-bisphosphate(4-) + ADP <=> ATP + beta-D-fructofuranose 6-phosphate(2-)  (intracellular)
   Genes: LOC9314686 or LOC9305311 or LOC9303645 or LOC9302233 or LOC9302518 or LOC9305518 or LOC9314022 or LOC9300972 or LOC9330022

17. D-Fructose-1,6-bisphosphate 1-phosphohydrolase (MNXR39683_i), EC 3.1.3.11
   H2O + D-fructofuranose 1,6-bisphosphate(4-) <=> beta-D-fructofuranose 6-phosphate(2-) + phosphate  (intracellular)
   Genes: LOC9314022 or LOC9300972 or LOC9330022 or LOC9314686 or LOC9305311 or LOC9303645 or LOC9302233 or LOC9302518 or LOC9305518

18. alpha-D-Glucose 6-phosphate ketol-isomerase (MNXR35757_i), EC 5.3.1.9
   beta-D-fructofuranose 6-phosphate(2-) <=> alpha-D-glucose 6-phosphate(2-)  (intracellular)
   Genes: LOC9305781 or LOC9301563

19. ADP:D-fructose-6-phosphate 1-phosphotransferase (MNXR39702_i), EC 2.7.1.146
   H(+) + AMP + D-fructofuranose 1,6-bisphosphate(4-) <=> ADP + beta-D-fructofuranose 6-phosphate(2-)  (intracellular)
   Genes: LOC9314686 or LOC9314022 or LOC9305311 or LOC9303645 or LOC9302233 or LOC9302518 or LOC9300972 or LOC9330022 or LOC9305518

20. R02750 (MNXR34453_i), EC 2.7.1.15
   H(+) + 2-deoxy-D-ribofuranose 5-phosphate(2-) + ADP <=> ATP + Deoxyribose  (intracellular)
   Genes: LOC9326269